Pathway: Nitrogen metabolism - Pragia fontium
KEGG pathway pfq00910
Organism: Pragia fontium (Prokaryotes > Bacteria > Enterobacteria > Pragia)
The steps and any description are KEGG's general ones. This genome's genes are matched to them by orthology.
Class: Metabolism > Energy metabolism

Dissimilatory nitrate reduction, nitrate => ammonia (module M00530, partly present)
(1) Nitrate => Nitrite. Nitrite + Acceptor + H2O <=> Nitrate + Reduced acceptor (R00798, EC 1.7.99.-). Catalysed by nitrate reductase (cytochrome): QQ39_13165; nitrate reductase (cytochrome), electron transfer subunit: napB (QQ39_13150). Alternatively: 2 Ferrocytochrome + Nitrate <=> 2 Ferricytochrome + Nitrite + H2O (R03071, EC 1.9.6.1). Catalysed by nitrate reductase (cytochrome): QQ39_13165.
(2) Nitrite => Ammonia. Ammonia + 2 H2O + 6 Ferricytochrome c <=> Nitrite + 6 Ferrocytochrome c + 6 H+ (R05712, EC 1.7.2.2). Catalysed by nitrite reductase (cytochrome c-552): nrfA (QQ39_17465).

Further reactions
  Carbamoyl phosphate => Carbamate. ATP + Carbamate <=> ADP + Carbamoyl phosphate (R01395, EC 2.7.2.2). Catalysed by carbamate kinase: QQ39_10705.
  Ammonia => L-Glutamine. ATP + L-Glutamate + Ammonia <=> ADP + Orthophosphate + L-Glutamine (R00253, EC 6.3.1.2). Catalysed by glutamine synthetase: glnA (QQ39_00685).
  L-Glutamate <=> Ammonia. L-Glutamate + NADP+ + H2O <=> 2-Oxoglutarate + Ammonia + NADPH + H+ (R00248, EC 1.4.1.13, 1.4.1.4). Catalysed by glutamate dehydrogenase (NADP+): QQ39_00995; glutamate synthase (NADPH) large chain: gltB (QQ39_15250); glutamate synthase (NADPH) small chain: QQ39_15255.
  L-Glutamine => L-Glutamate. 2 L-Glutamate + NADP+ <=> L-Glutamine + 2-Oxoglutarate + NADPH + H+ (R00114, EC 1.4.1.13). Catalysed by glutamate synthase (NADPH) large chain: gltB; glutamate synthase (NADPH) small chain: QQ39_15255.
  CO2 => HCO3-. HCO3- + H+ <=> CO2 + H2O (R10092, EC 4.2.1.1). Catalysed by carbonic anhydrase: QQ39_13455.
  Hydroxylamine => Ammonia. Ammonia + NAD+ + H2O <=> Hydroxylamine + NADH + H+ (R00143, EC 1.7.99.1). Catalysed by hydroxylamine reductase: QQ39_11600.
